One subsystem of phaeogem Chordaria linearis, a genome-scale metabolic model of Chordaria linearis: 4 reactions and 109 genes.

reaction | equation | compartment | EC | gene rule | PMID
glycerophosphorylethanolamine phosphodiesterase | sn-glycero-3-phosphoethanolamine + H2O → sn-glycerol 3-phosphate + ethanolamine + H+ | cytosol | - | (C_linearis_contig43_10709_1 and C_linearis_contig102_811_1 and C_linearis_contig88_16339_1 and C_linearis_contig167_3846_1 and C_linearis_contig43_10675_1 and C_linearis_contig22_5618_1 and C_linearis_contig32_8446_1 and C_linearis_contig75_15086_1 and C_linearis_contig7_14328_1 and C_linearis_contig7_14532_1 and C_linearis_contig88_16357_1 and C_linearis_contig10_598_1 and C_linearis_contig118_1733_1 and C_linearis_contig20_5182_1 and C_linearis_contig88_16356_1 and C_linearis_contig43_10727_1 and C_linearis_contig6_12959_1 and C_linearis_contig14_2712_1 and C_linearis_contig92_16852_1 and C_linearis_contig103_823_1 and C_linearis_contig92_16863_1 and C_linearis_contig92_16857_1 and C_linearis_contig167_3843_1 and C_linearis_contig71_14781_1 and C_linearis_contig32_8616_1 and C_linearis_contig92_16853_1 and C_linearis_contig26_6670_1 and C_linearis_contig22_5617_1 and C_linearis_contig2_5007_1 and C_linearis_contig20_5046_1 and C_linearis_contig70_14669_1 and C_linearis_contig7_14604_1 and C_linearis_contig13_2316_1 and C_linearis_contig6_13146_1 and C_linearis_contig66_13973_1 and C_linearis_contig79_15401_1 and C_linearis_contig7_14563_1 and C_linearis_contig32_8615_1 and C_linearis_contig99_17182_1 and C_linearis_contig76_15166_1 and C_linearis_contig7_14613_1 and C_linearis_contig63_13665_1 and C_linearis_contig42_10451_1 and C_linearis_contig157_3503_1 and C_linearis_contig107_1029_1 and C_linearis_contig6_13153_1 and C_linearis_contig27_6894_1 and C_linearis_contig75_15070_1 and C_linearis_contig6_13151_1 and C_linearis_contig14_2713_1 and C_linearis_contig26_6655_1 and C_linearis_contig43_10646_1 and C_linearis_contig149_3046_1 and C_linearis_contig87_16278_1 and C_linearis_contig32_8612_1 and C_linearis_contig43_10728_1 and C_linearis_contig4_9772_1 and C_linearis_contig1_20_1 and C_linearis_contig5_11512_1 and C_linearis_contig7_14576_1 and C_linearis_contig1_100_1 and C_linearis_contig13_2349_1 and C_linearis_contig96_17012_1 and C_linearis_contig42_10452_1 and C_linearis_contig42_10411_1 and C_linearis_contig167_3845_1 and C_linearis_contig20_5015_1 and C_linearis_contig1_37_1 and C_linearis_contig90_16775_1 and C_linearis_contig10_599_1 and C_linearis_contig55_12521_1 and C_linearis_contig6_13149_1) or (C_linearis_contig110_1450_1) or (C_linearis_contig8_15807_1) or (C_linearis_contig40_10212_1) | -
lysophospholipase | H2O + 1-(oleoyl)-sn-glycero-3-phosphoethanolamine → sn-glycero-3-phosphoethanolamine + oleate + H+ | cytosol | - | (C_linearis_contig51_11952_1) or (C_linearis_contig46_11003_1) or (C_linearis_contig4_9968_1) or (C_linearis_contig53_12293_1) or (C_linearis_contig96_17033_1) or (C_linearis_contig95_16973_1) or (C_linearis_contig25_6386_1) or (C_linearis_contig110_1460_1) or (C_linearis_contig3_7800_1) or (C_linearis_contig27_6827_1) or (C_linearis_contig78_15358_1) or (C_linearis_contig57_12667_1) or (C_linearis_contig1_185_1 and C_linearis_contig1_187_1) or (C_linearis_contig52_12059_1) | -
RXN-15036 | oleoyl-CoA + 1-(oleoyl)-sn-glycero-3-phosphoethanolamine ⇌ 1-18:1-2-18:1-phosphatidylethanolamine + coenzyme A | cytosol | - | (C_linearis_contig28_7033_1) or (C_linearis_contig82_16019_1) or (C_linearis_contig37_9262_1) or (C_linearis_contig50_11778_1) or (C_linearis_contig2_4877_1) or (C_linearis_contig9_16487_1) | -
phospholipase A2 | 1-18:1-2-18:1-phosphatidylethanolamine + H2O → 1-(oleoyl)-sn-glycero-3-phosphoethanolamine + oleate + H+ | cytosol | - | (C_linearis_contig25_6386_1) or (C_linearis_contig23_5829_1) or (C_linearis_contig15_3261_1) or (C_linearis_contig72_14881_1) or (C_linearis_contig122_2092_1) or (C_linearis_contig3_7506_1) or (C_linearis_contig46_11003_1) or (C_linearis_contig86_16223_1) or (C_linearis_contig95_16971_1) or (C_linearis_contig12_1828_1 and C_linearis_contig12_1827_1) or (C_linearis_contig1_185_1 and C_linearis_contig1_187_1) or (C_linearis_contig102_770_1) or (C_linearis_contig1_185_1) or (C_linearis_contig76_15159_1) or (C_linearis_contig3_7728_1) or (C_linearis_contig32_8505_1) | -

Subsystem: phospholipid remodeling (phosphatidylethanolamine, yeast)